A KEGG organism pathway
Organism: Phyllostomus hastatus (greater spear-nosed bat) (Eukaryotes > Animals > Mammals > Chiroptera)
Genes are placed on KEGG's reference pathway by orthology. The organism may not use every step.

Reaction sequence 1
Step 1: L-Ornithine <=> L-Glutamate 5-semialdehyde. L-Ornithine + 2-Oxoglutarate <=> L-Glutamate 5-semialdehyde + L-Glutamate (R00667, EC 2.6.1.13). Catalysed by ornithine--oxo-acid transaminase: OAT (123828937).
Step 2: L-Glutamate 5-semialdehyde <=> (S)-1-Pyrroline-5-carboxylate. L-Glutamate 5-semialdehyde <=> (S)-1-Pyrroline-5-carboxylate + H2O (R03314). Non-enzymatic.
Step 3: (S)-1-Pyrroline-5-carboxylate <=> L-Proline. L-Proline + NAD+ <=> (S)-1-Pyrroline-5-carboxylate + NADH + H+ (R01248, EC 1.5.1.2). Catalysed by pyrroline-5-carboxylate reductase: PYCR1 (123816986), PYCR3 (123832978), PYCR2 (123833063). Alternatively: L-Proline + NADP+ <=> (S)-1-Pyrroline-5-carboxylate + NADPH + H+ (R01251, EC 1.5.1.2). Catalysed by pyrroline-5-carboxylate reductase: PYCR1, PYCR3, PYCR2.
Step 4: L-Proline => (S)-1-Pyrroline-5-carboxylate. L-Proline + Quinone <=> (S)-1-Pyrroline-5-carboxylate + Hydroquinone (R01253, EC 1.5.5.2). Catalysed by proline dehydrogenase: 123806565.

Reaction sequence 2
Step 1: L-Arginine <=> Guanidinoacetate. L-Arginine + Glycine <=> L-Ornithine + Guanidinoacetate (R00565, EC 2.1.4.1). Catalysed by glycine amidinotransferase: GATM (123808949).
Step 2: Guanidinoacetate => Creatine. S-Adenosyl-L-methionine + Guanidinoacetate <=> S-Adenosyl-L-homocysteine + Creatine (R01883, EC 2.1.1.2). Catalysed by guanidinoacetate N-methyltransferase: GAMT (123813922).
Step 3: Creatine => Phosphocreatine. ATP + Creatine <=> ADP + Phosphocreatine (R01881, EC 2.7.3.2). Catalysed by creatine kinase: CKMT1A (123808555), CKB (123808728), CKMT2 (123824983); creatine kinase M-type: CKM (123822960).
Step 4: Phosphocreatine => Creatinine. Phosphocreatine <=> Creatinine + Orthophosphate (R07420). Non-enzymatic.

Reaction sequence 3
Step 1: L-Glutamate => L-Glutamyl 5-phosphate. ATP + L-Glutamate <=> ADP + L-Glutamyl 5-phosphate (R00239, EC 2.7.2.11). Catalysed by delta-1-pyrroline-5-carboxylate synthetase: ALDH18A1 (123828928).
Step 2: L-Glutamyl 5-phosphate => L-Glutamate 5-semialdehyde. L-Glutamate 5-semialdehyde + Orthophosphate + NADP+ <=> L-Glutamyl 5-phosphate + NADPH + H+ (R03313, EC 1.2.1.41). Catalysed by delta-1-pyrroline-5-carboxylate synthetase: ALDH18A1.
Step 3: L-Glutamate 5-semialdehyde <=> (S)-1-Pyrroline-5-carboxylate. L-Glutamate 5-semialdehyde <=> (S)-1-Pyrroline-5-carboxylate + H2O (R03314). Non-enzymatic.
Step 4: (S)-1-Pyrroline-5-carboxylate <=> L-Proline. Reaction R01251 (PYCR1, PYCR3, PYCR2), as in step 3 of reaction sequence 1.

Reaction sequence 4
Step 1: L-Arginine => L-Ornithine. L-Arginine + H2O <=> L-Ornithine + Urea (R00551, EC 3.5.3.1). Catalysed by arginase: ARG2 (123808208), ARG1 (123822039).
Step 2: L-Ornithine => Putrescine. L-Ornithine <=> Putrescine + CO2 (R00670, EC 4.1.1.17). Catalysed by ornithine decarboxylase: ODC1 (123822572), 123832061.

Reaction sequence 5 (genes listed for only part of it)
Step 1: Putrescine => N-Acetylputrescine. Reaction R01156. No gene is listed for this step.
Step 2: N-Acetylputrescine => N4-Acetylaminobutanal. N-Acetylputrescine + H2O + Oxygen <=> N4-Acetylaminobutanal + Ammonia + Hydrogen peroxide (R04025, EC 1.4.3.4). Catalysed by monoamine oxidase: MAOA (123832721), MAOB (123832792).
Step 3: N4-Acetylaminobutanal => 4-Acetamidobutanoate. N4-Acetylaminobutanal + NAD+ + H2O <=> 4-Acetamidobutanoate + NADH + H+ (R05050, EC 1.2.1.3). Catalysed by aldehyde dehydrogenase (NAD+): ALDH3A2 (123809432), ALDH1B1 (123820183), ALDH2 (123821854), ALDH16A1 (123830302); aldehyde dehydrogenase family 9 member A1: ALDH9A1 (123818508); aldehyde dehydrogenase family 7 member A1: ALDH7A1 (123818123).
Step 4: 4-Acetamidobutanoate => 4-Aminobutanoate. Reaction R01987. No gene is listed for this step.

Reaction sequence 6 (genes listed for only part of it)
Step 1: L-Arginine => Agmatine. L-Arginine <=> Agmatine + CO2 (R00566, EC 4.1.1.19). Catalysed by arginine decarboxylase: AZIN2 (123832355).
Step 2: Agmatine => Putrescine. Reaction R01157. No gene is listed for this step.
Step 3: New starting compound: S-Adenosyl-L-methionine => S-Adenosylmethioninamine. S-Adenosyl-L-methionine + H+ <=> S-Adenosylmethioninamine + CO2 (R00178, EC 4.1.1.50). Catalysed by S-adenosylmethionine decarboxylase: AMD1 (123821742).
Step 4: S-Adenosylmethioninamine + Putrescine => Spermidine. S-Adenosylmethioninamine + Putrescine <=> 5'-Methylthioadenosine + Spermidine (R01920, EC 2.5.1.16). Catalysed by spermidine synthase: SRM (123831846).

Further reactions
L-Glutamate 5-semialdehyde => L-Glutamate. L-Glutamate 5-semialdehyde + NADP+ + H2O <=> L-Glutamate + NADPH + H+ (R13148, EC 1.2.1.88). Catalysed by 1-pyrroline-5-carboxylate dehydrogenase: ALDH4A1 (123831920).
L-Arginine => N(omega)-Hydroxyarginine. L-Arginine + Oxygen + NADPH + H+ <=> N(omega)-Hydroxyarginine + NADP+ + H2O (R00558, EC 1.14.13.39). Catalysed by nitric-oxide synthase, brain: NOS1 (123820989); nitric-oxide synthase, inducible: NOS2 (123817124); nitric-oxide synthase, endothelial: NOS3 (123817951).
N(omega)-Hydroxyarginine => Nitric oxide. NADPH + 2 N(omega)-Hydroxyarginine + 2 Oxygen + H+ <=> NADP+ + 2 Nitric oxide + 2 L-Citrulline + 2 H2O (R00111, EC 1.14.13.39). Catalysed by nitric-oxide synthase, brain: NOS1; nitric-oxide synthase, inducible: NOS2; nitric-oxide synthase, endothelial: NOS3.
4-Guanidinobutanoate <=> 4-Aminobutanoate. 4-Guanidinobutanoate + H2O <=> 4-Aminobutanoate + Urea (R01990, EC 3.5.3.7). Catalysed by taurocyamine/4-guanidinobutanoate/3-guanidinopropanoate hydrolase: AGMAT (123831645).
4-Aminobutanoate => 4-Guanidinobutanoate. L-Arginine + 4-Aminobutanoate <=> L-Ornithine + 4-Guanidinobutanoate (R01989, EC 2.1.4.1). Catalysed by glycine amidinotransferase: GATM.
4-Aminobutanoate <=> Homocarnosine. ATP + L-Histidine + 4-Aminobutanoate <=> ADP + Orthophosphate + Homocarnosine (R01991, EC 6.3.2.11). Catalysed by carnosine synthase: CARNS1 (123829616).
4-Aminobutanoate => Homocarnosine. Homocarnosine + H2O <=> 4-Aminobutanoate + L-Histidine (R01992, EC 3.4.13.18, 3.4.13.20). Catalysed by beta-Ala-His dipeptidase: CNDP1 (123826383); cytosolic nonspecific dipeptidase: CNDP2 (123826394).
Putrescine => 4-Aminobutyraldehyde. Putrescine + Oxygen + H2O <=> 4-Aminobutyraldehyde + Ammonia + Hydrogen peroxide (R01151, EC 1.4.3.22). Catalysed by diamine oxidase: AOC1 (123817970).
4-Aminobutyraldehyde => 4-Aminobutanoate. 4-Aminobutyraldehyde + NADP+ + H2O <=> 4-Aminobutanoate + NADPH + H+ (R01986, EC 1.2.1.3). Catalysed by aldehyde dehydrogenase (NAD+): ALDH3A2, ALDH1B1, ALDH2, ALDH16A1; aldehyde dehydrogenase family 9 member A1: ALDH9A1; aldehyde dehydrogenase family 7 member A1: ALDH7A1.
4-Aminobutyraldehyde => 4-Aminobutanoate. 4-Aminobutyraldehyde + NAD+ + H2O <=> 4-Aminobutanoate + NADH + H+ (R02549, EC 1.2.1.3). Catalysed by aldehyde dehydrogenase (NAD+): ALDH3A2, ALDH1B1, ALDH2, ALDH16A1; aldehyde dehydrogenase family 9 member A1: ALDH9A1; aldehyde dehydrogenase family 7 member A1: ALDH7A1.
Putrescine => N-Acetylputrescine. Acetyl-CoA + Putrescine <=> CoA + N-Acetylputrescine (R01154, EC 2.3.1.57). Catalysed by diamine N-acetyltransferase: SAT2 (123809454), SAT1 (123830006), 123833268.
S-Adenosylmethioninamine + Spermidine => Spermine. S-Adenosylmethioninamine + Spermidine <=> 5'-Methylthioadenosine + Spermine (R02869, EC 2.5.1.22). Catalysed by spermine synthase: SMS (123830033), 123831549.
Spermine => Spermidine. Spermine + Oxygen + H2O <=> Spermidine + 3-Aminopropanal + Hydrogen peroxide (R09076, EC 1.5.3.16). Catalysed by spermine oxidase: SMOX (123815297).
L-Glutamate 5-semialdehyde => L-Glutamate. L-Glutamate 5-semialdehyde + NAD+ + H2O <=> L-Glutamate + NADH + H+ (R00245, EC 1.2.1.88). Catalysed by 1-pyrroline-5-carboxylate dehydrogenase: ALDH4A1.
(S)-1-Pyrroline-5-carboxylate => L-Glutamate. (S)-1-Pyrroline-5-carboxylate + NAD+ + 2 H2O <=> L-Glutamate + NADH + H+ (R00707, EC 1.2.1.88). Catalysed by 1-pyrroline-5-carboxylate dehydrogenase: ALDH4A1.
L-Proline => Hydroxyproline. L-Proline + 2-Oxoglutarate + Oxygen <=> Hydroxyproline + Succinate + CO2 (R01252, EC 1.14.11.2). Catalysed by prolyl 4-hydroxylase: P4HA3 (123805532), P4HA2 (123811804), P4HA1 (123821037).
Hydroxyproline => L-1-Pyrroline-3-hydroxy-5-carboxylate. Hydroxyproline + Quinone <=> L-1-Pyrroline-3-hydroxy-5-carboxylate + Hydroquinone (R03295, EC 1.5.5.3). Catalysed by hydroxyproline dehydrogenase: PRODH2 (123823819).
L-1-Pyrroline-3-hydroxy-5-carboxylate => Hydroxyproline. Hydroxyproline + NAD+ <=> L-1-Pyrroline-3-hydroxy-5-carboxylate + NADH + H+ (R03291, EC 1.5.1.2). Catalysed by pyrroline-5-carboxylate reductase: PYCR1, PYCR3, PYCR2.
L-1-Pyrroline-3-hydroxy-5-carboxylate => Hydroxyproline. Hydroxyproline + NADP+ <=> L-1-Pyrroline-3-hydroxy-5-carboxylate + NADPH + H+ (R03293, EC 1.5.1.2). Catalysed by pyrroline-5-carboxylate reductase: PYCR1, PYCR3, PYCR2.
L-4-Hydroxyglutamate semialdehyde => L-erythro-4-Hydroxyglutamate. L-erythro-4-Hydroxyglutamate + NADH + H+ <=> L-4-Hydroxyglutamate semialdehyde + NAD+ + H2O (R05051, EC 1.2.1.88). Catalysed by 1-pyrroline-5-carboxylate dehydrogenase: ALDH4A1.
L-erythro-4-Hydroxyglutamate => (4R)-4-Hydroxy-2-oxoglutarate. L-erythro-4-Hydroxyglutamate + 2-Oxoglutarate <=> (4R)-4-Hydroxy-2-oxoglutarate + L-Glutamate (R05052, EC 2.6.1.1). Catalysed by aspartate aminotransferase, cytoplasmic: GOT1L1 (123807761), GOT1 (123828977); aspartate aminotransferase, mitochondrial: GOT2 (123805961).
(4R)-4-Hydroxy-2-oxoglutarate => Glyoxylate + Pyruvate. (4R)-4-Hydroxy-2-oxoglutarate <=> Pyruvate + Glyoxylate (R00471, EC 4.1.3.16). Catalysed by 4-hydroxy-2-oxoglutarate aldolase: HOGA1 (123828952).
L-1-Pyrroline-3-hydroxy-5-carboxylate => L-erythro-4-Hydroxyglutamate. L-1-Pyrroline-3-hydroxy-5-carboxylate + NAD+ + 2 H2O <=> L-erythro-4-Hydroxyglutamate + NADH + H+ (R04444, EC 1.2.1.88). Catalysed by 1-pyrroline-5-carboxylate dehydrogenase: ALDH4A1.
L-1-Pyrroline-3-hydroxy-5-carboxylate => L-erythro-4-Hydroxyglutamate. L-1-Pyrroline-3-hydroxy-5-carboxylate + NADP+ + 2 H2O <=> L-erythro-4-Hydroxyglutamate + NADPH + H+ (R04445, EC 1.2.1.88). Catalysed by 1-pyrroline-5-carboxylate dehydrogenase: ALDH4A1.
D-Proline => 1-Pyrroline-2-carboxylate. D-Proline + Oxygen <=> 1-Pyrroline-2-carboxylate + Hydrogen peroxide (R02894, EC 1.4.3.3). Catalysed by D-amino-acid oxidase: DAO (123821558).
Peptide => L-Proline. Peptide + H2O <=> L-Proline + Peptide (R00135, EC 3.4.11.5). Catalysed by cytosol aminopeptidase: LAP3 (123815736).
trans-3-Hydroxy-L-proline => 1-Pyrroline-2-carboxylate. trans-3-Hydroxy-L-proline <=> 1-Pyrroline-2-carboxylate + H2O (R04374, EC 4.2.1.77). Catalysed by trans-L-3-hydroxyproline dehydratase: L3HYPDH (123808412).

Name of this pathway: Arginine and proline metabolism - Phyllostomus hastatus (greater spear-nosed bat)
KEGG pathway phas00330
Class: Metabolism > Amino acid metabolism

Modules complete in this genome
Polyamine biosynthesis, arginine => ornithine => putrescine (M00134)
GABA biosynthesis, eukaryotes, putrescine => GABA (M00135)
Creatine pathway (M00047)
Proline biosynthesis, glutamate => proline (M00015)
Proline degradation, proline => glutamate (M00970)
Proline metabolism (M00972)
